GMP biosynthesis in Propionibacterium ruminifibrarum

Class: Purine metabolism. Proteins placed by automatic annotation (unreviewed entries).

Sub-pathway: GMP from XMP (L-Gln route)
Step 1 of 1: GMP synthase (glutamine-hydrolyzing) (EC 6.3.5.2). Genes: guaA (PROPJV5_2286, A0A375I377)
  XMP + L-glutamine + ATP + H2O = GMP + L-glutamate + AMP + diphosphate + 2 H(+) [RHEA:11680]

Not placed at a step:
Other members. Genes: PROPJV5_2550 (A0A375I3Y0)
